# 479794 targets

Organism: Arabidopsis lyrata
Source: PlantRegMap
Method: promoter scan with the factor's binding motif, no further support

Genes with the motif in their promoter (542):
477359, 940557, 487437, 936040, 896507, 482355, 929659, 939618, 916931, 474686, 354063, 320707, 938591, 359073, 331851, 475488, 915560, 927990, 485754, 472233, 907920, 907240, 470808, 926183, 473029,
477741, 474353, 344261, 476748, 489095, 494266, 482141, 925011, 478600, 338626, 359028, 945676, 338459, 950808, 353559, 478302, 913598, 944988, 475932, 932081, 940321, 492124, 952635, 471517, 487868,
905276, 477224, 474587, 921543, 896508, 491999, 947326, 351421, 479439, 338729, 488350, 949184, 936361, 337006, 896571, 922652, 925492, 931669, 929239, 479911, 948116, 915639, 916354, 927413, 933050,
470452, 359482, 484775, 476787, 480385, 483163, 905449, 481702, 944565, 895324, 318699, 491586, 923731, 905498, 916472, 470263, 491314, 938826, 475836, 317076, 922152, 932726, 470453, 942490, 907802,
483427, 479832, 495628, 905846, 933089, 943363, 891181, 894857, 472581, 929953, 949974, 490987, 491087, 322901, 915084, 319057, 485240, 936049, 352250, 481866, 324496, 349656, 339407, 932031, 896297,
931060, 342633, 927794, 902826, 897254, 950055, 924123, 920844, 923689, 925664, 932229, 913562, 922535, 339218, 475092, 921996, 493277, 924499, 947206, 351937, 493483, 931052, 950552, 484377, 491201,
314159, 942712, 489219, 939784, 948379, 892269, 922911, 473181, 923878, 472333, 935789, 925331, 359110, 904489, 494461, 328472, 479517, 489807, 948046, 915709, 479449, 485698, 337332, 487936, 932800,
476515, 492062, 477839, 494049, 899838, 356279, 935675, 915749, 472931, 337406, 906844, 939002, 942659, 928171, 342057, 479940, 938158, 924801, 495046, 330664, 931503, 343774, 951243, 487186, 494809,
489783, 938815, 933695, 494036, 906135, 491439, 905709, 925627, 485242, 495334, 491981, 946759, 945884, 472573, 314555, 328817, 493950, 319541, 321906, 932837, 314605, 340891, 473645, 948844, 484429,
471057, 896917, 351368, 485670, 949209, 949967, 921192, 478284, 478351, 484412, 942368, 319921, 935714, 933903, 480528, 358717, 944646, 323253, 933013, 470745, 929306, 471824, 951779, 904901, 470794,
894335, 472144, 946595, 488523, 897853, 930445, 491996, 488093, 925926, 312889, 933614, 942776, 950009, 925077, 357630, 913292, 933488, 474078, 933078, 945967, 477636, 474352, 922442, 491411, 925746,
894457, 338960, 497509, 473286, 488117, 947495, 921939, 890234, 928554, 929122, 937735, 472181, 472378, 480586, 938469, 470561, 940065, 488134, 477509, 948204, 474967, 475104, 915296, 492097, 470361,
951157, 473131, 900542, 915648, 497343, 312638, 473523, 476133, 471136, 494944, 356399, 342253, 948042, 943784, 897235, 944052, 939838, 940786, 471522, 921417, 492423, 477945, 492951, 314047, 931728,
471268, 934359, 897123, 942024, 950092, 949194, 356728, 493402, 486287, 945086, 919727, 487037, 493828, 486626, 481469, 933994, 497521, 926343, 479267, 481343, 496810, 924089, 482885, 348692, 329973,
494357, 332577, 946135, 495535, 492099, 314186, 930907, 323223, 315379, 903729, 928521, 951806, 313906, 477773, 323159, 486804, 935879, 479891, 915425, 482625, 929085, 318673, 472391, 347758, 321717,
321463, 325650, 937169, 942688, 923034, 915423, 484334, 946822, 356853, 492020, 336605, 492978, 894153, 485006, 492500, 489762, 927452, 914229, 908002, 315436, 894849, 946184, 928623, 940206, 340907,
914405, 902410, 925426, 472396, 341389, 916249, 492696, 936022, 335256, 946972, 480589, 353527, 486573, 471244, 900541, 898607, 489822, 947469, 920320, 933737, 471912, 483969, 949816, 481858, 949012,
930483, 482541, 322564, 911785, 935681, 484430, 495386, 356337, 931085, 329873, 936421, 339306, 490624, 944758, 475712, 473896, 473130, 950365, 907490, 487227, 474601, 479516, 491084, 919366, 354595,
489815, 491085, 928172, 939000, 933291, 926710, 479878, 354992, 948403, 933117, 947213, 948842, 949261, 479127, 349540, 311587, 898918, 337025, 339621, 327035, 934344, 487172, 922543, 934816, 486901,
343054, 493718, 941471, 895002, 477187, 895326, 477432, 925013, 496351, 921418, 926439, 494216, 936468, 918993, 482258, 899140, 906065, 926438, 342019, 936083, 888174, 323163, 343887, 337919, 916295,
352061, 322858, 900140, 320802, 945051, 495412, 947026, 315683, 918832, 930298, 931401, 933831, 496355, 483883, 952468, 948682, 894397, 472781, 489379, 479869, 896491, 496554, 325441, 933615, 897983,
472444, 482195, 908167, 948855, 337391, 481698, 952301, 904450, 496059, 952358, 473309, 929910, 927659, 894458, 923831, 359114, 940134
